# Multi-process regulation > TOR (Target Of Rapamycin) signalling > TORC complex > regulatory component LST8

Organism: Eucalyptus grandis
Source: MapMan bin assignment (PLAZA 5.0)

Genes assigned to this bin (1):
- LOC104445378 (target of rapamycin complex subunit LST8)

Identifier: 27.10.1.3
Parent bin: Multi-process regulation > TOR (Target Of Rapamycin) signalling > TORC complex
